Organism: Tsukamurella pulmonis. Proteins placed by automatic annotation (unreviewed entries).

Member: glutamate--cysteine ligase (EC 6.3.2.2). Genes: egtA (SAMN04489765_0041, A0A1H0Y1W7)
  L-cysteine + L-glutamate + ATP = gamma-L-glutamyl-L-cysteine + ADP + phosphate + H(+) [RHEA:13285]
Member: L-histidine N(alpha)-methyltransferase (EC 2.1.1.44). Genes: egtD (SAMN04489765_0044, A0A1H0Y1A1)
  L-histidine + 3 S-adenosyl-L-methionine = hercynine + 3 S-adenosyl-L-homocysteine + 3 H(+) [RHEA:38471]
Member: gamma-glutamyl hercynylcysteine S-oxide synthase (EC 1.14.99.50). Genes: egtB (SAMN04489765_0042, A0A1H0Y1G5)
  gamma-L-glutamyl-L-cysteine + hercynine + O2 = gamma-L-glutamyl-hercynylcysteine S-oxide + H2O [RHEA:42672]
Member: gamma-glutamyl hercynylcysteine S-oxide hydrolase (EC 3.5.1.118). Genes: egtC (SAMN04489765_0043, A0A1H0Y1B2)
  gamma-L-glutamyl-hercynylcysteine S-oxide + H2O = S-(hercyn-2-yl)-L-cysteine S-oxide + L-glutamate [RHEA:42684]
Member: hercynylcysteine S-oxide lyase (EC 4.4.1.36). Genes: egtE (SAMN04489765_0040, A0A1H0Y128)
  S-(hercyn-2-yl)-L-cysteine S-oxide + AH2 + H(+) = ergothioneine + pyruvate + A + NH4(+) [RHEA:42688]

Pathway: ergothioneine biosynthesis (amino-acid biosynthesis) in Tsukamurella pulmonis.
